Organism: Geothermobacter ehrlichii. Proteins placed by automatic annotation (unreviewed entries).

Sub-pathway: D-glyceraldehyde 3-phosphate and glycerone phosphate from D-glucose
Step 2 of 4: glucose-6-phosphate isomerase (EC 5.3.1.9). Genes: pgi (EDC39_101256, A0A5D3WLR3)
  alpha-D-glucose 6-phosphate = beta-D-fructose 6-phosphate [RHEA:11816]
Step 3 of 4: 6-phosphofructokinase (EC 2.7.1.11). Genes: pfkA (EDC39_105153, A0A5D3WKA2), pfkA (EDC39_101317, A0A5D3WLW9)
  beta-D-fructose 6-phosphate + ATP = beta-D-fructose 1,6-bisphosphate + ADP + H(+) [RHEA:16109]

Sub-pathway: D-glyceraldehyde 3-phosphate from glycerone phosphate
Step 1 of 1: triose-phosphate isomerase (EC 5.3.1.1). Genes: tpiA (EDC39_102258, A0A5D3WPV3)
  D-glyceraldehyde 3-phosphate = dihydroxyacetone phosphate [RHEA:18585]

Sub-pathway: pyruvate from D-glyceraldehyde 3-phosphate
Step 2 of 5: phosphoglycerate kinase (EC 2.7.2.3). Genes: pgk (EDC39_102259, A0A5D3WLX6)
  (2R)-3-phosphoglycerate + ATP = (2R)-3-phospho-glyceroyl phosphate + ADP [RHEA:14801]
Step 3 of 5: phosphoglycerate mutase (2,3-diphosphoglycerate-dependent) (EC 5.4.2.11); phosphoglycerate mutase (2,3-diphosphoglycerate-independent) (EC 5.4.2.12). Genes: gpmI (EDC39_11311, A0A5D3WK16)
  (2R)-2-phosphoglycerate = (2R)-3-phosphoglycerate [RHEA:15901]
Step 4 of 5: phosphopyruvate hydratase (EC 4.2.1.11). Genes: eno (EDC39_101186, A0A5D3WLJ6)
  (2R)-2-phosphoglycerate = phosphoenolpyruvate + H2O [RHEA:10164]
Step 5 of 5: pyruvate kinase (EC 2.7.1.40). Genes: EDC39_10983 (A0A5D3WIQ2)
  pyruvate + ATP = phosphoenolpyruvate + ADP + H(+) [RHEA:18157]

Pathway: glycolysis (carbohydrate degradation) in Geothermobacter ehrlichii.
